MapMan bin: Solute transport > carrier-mediated transport > BART superfamily > BASS family > small solute transporter (BASS)
Species: Micromonas commoda
Database: MapMan bin assignment (PLAZA 5.0)
Identifier: 24.2.5.1.2
Parent bin: Solute transport > carrier-mediated transport > BART superfamily > BASS family

Genes assigned to this bin (2):
- MCO11G881
- MCO15G192
